Regulon: Thecc1EG029820 targets (part 2 of 2)
Species: Theobroma cacao
Database: PlantRegMap
Method: promoter scan with the factor's binding motif, no further support

Genes with the motif in their promoter, continued:
Thecc1EG022303, Thecc1EG022305, Thecc1EG022341, Thecc1EG022348, Thecc1EG022349, Thecc1EG022355, Thecc1EG022359, Thecc1EG022360, Thecc1EG022361, Thecc1EG022376, Thecc1EG022393, Thecc1EG022421, Thecc1EG022431, Thecc1EG022446, Thecc1EG022449, Thecc1EG022506, Thecc1EG022507, Thecc1EG022515, Thecc1EG022556, Thecc1EG022589, Thecc1EG022606, Thecc1EG022635, Thecc1EG022636, Thecc1EG022648, Thecc1EG022658,
Thecc1EG022754, Thecc1EG022793, Thecc1EG022902, Thecc1EG022924, Thecc1EG022926, Thecc1EG022927, Thecc1EG022977, Thecc1EG022978, Thecc1EG023049, Thecc1EG023099, Thecc1EG023189, Thecc1EG023371, Thecc1EG023811, Thecc1EG023820, Thecc1EG023903, Thecc1EG024053, Thecc1EG024085, Thecc1EG024182, Thecc1EG024196, Thecc1EG024238, Thecc1EG024252, Thecc1EG024253, Thecc1EG024317, Thecc1EG024333, Thecc1EG024336,
Thecc1EG024342, Thecc1EG024343, Thecc1EG024415, Thecc1EG024505, Thecc1EG024536, Thecc1EG024563, Thecc1EG024574, Thecc1EG024626, Thecc1EG024632, Thecc1EG024635, Thecc1EG024636, Thecc1EG024639, Thecc1EG024716, Thecc1EG024788, Thecc1EG024810, Thecc1EG024811, Thecc1EG024852, Thecc1EG024858, Thecc1EG024865, Thecc1EG024866, Thecc1EG024878, Thecc1EG024883, Thecc1EG024901, Thecc1EG024922, Thecc1EG024932,
Thecc1EG024993, Thecc1EG025031, Thecc1EG025037, Thecc1EG025063, Thecc1EG025077, Thecc1EG025079, Thecc1EG025091, Thecc1EG025176, Thecc1EG025189, Thecc1EG025200, Thecc1EG025209, Thecc1EG025210, Thecc1EG025221, Thecc1EG025257, Thecc1EG025271, Thecc1EG025276, Thecc1EG025339, Thecc1EG025391, Thecc1EG025457, Thecc1EG025476, Thecc1EG025492, Thecc1EG025537, Thecc1EG025548, Thecc1EG025584, Thecc1EG025678,
Thecc1EG025681, Thecc1EG025688, Thecc1EG025706, Thecc1EG025733, Thecc1EG025742, Thecc1EG025743, Thecc1EG025759, Thecc1EG025770, Thecc1EG025785, Thecc1EG025843, Thecc1EG025845, Thecc1EG025848, Thecc1EG025886, Thecc1EG025933, Thecc1EG025980, Thecc1EG025992, Thecc1EG025994, Thecc1EG026000, Thecc1EG026009, Thecc1EG026028, Thecc1EG026035, Thecc1EG026121, Thecc1EG026128, Thecc1EG026186, Thecc1EG026209,
Thecc1EG026214, Thecc1EG026278, Thecc1EG026310, Thecc1EG026313, Thecc1EG026354, Thecc1EG026361, Thecc1EG026371, Thecc1EG026386, Thecc1EG026393, Thecc1EG026435, Thecc1EG026456, Thecc1EG026459, Thecc1EG026465, Thecc1EG026490, Thecc1EG026568, Thecc1EG026578, Thecc1EG026595, Thecc1EG026642, Thecc1EG026665, Thecc1EG026669, Thecc1EG026684, Thecc1EG026745, Thecc1EG026779, Thecc1EG026786, Thecc1EG026802,
Thecc1EG026818, Thecc1EG026821, Thecc1EG026881, Thecc1EG026904, Thecc1EG026978, Thecc1EG026984, Thecc1EG026988, Thecc1EG026998, Thecc1EG027000, Thecc1EG027014, Thecc1EG027082, Thecc1EG027106, Thecc1EG027109, Thecc1EG027120, Thecc1EG027148, Thecc1EG027152, Thecc1EG027157, Thecc1EG027281, Thecc1EG027298, Thecc1EG027299, Thecc1EG027308, Thecc1EG027348, Thecc1EG027358, Thecc1EG027375, Thecc1EG027499,
Thecc1EG027550, Thecc1EG027560, Thecc1EG027584, Thecc1EG027726, Thecc1EG027734, Thecc1EG027788, Thecc1EG027814, Thecc1EG027856, Thecc1EG028032, Thecc1EG028037, Thecc1EG028038, Thecc1EG028039, Thecc1EG028044, Thecc1EG028130, Thecc1EG028235, Thecc1EG028321, Thecc1EG028322, Thecc1EG028337, Thecc1EG028339, Thecc1EG028353, Thecc1EG028442, Thecc1EG028444, Thecc1EG028484, Thecc1EG028729, Thecc1EG028735,
Thecc1EG028740, Thecc1EG028743, Thecc1EG028828, Thecc1EG028838, Thecc1EG028848, Thecc1EG028849, Thecc1EG028860, Thecc1EG028868, Thecc1EG028884, Thecc1EG028888, Thecc1EG028889, Thecc1EG028981, Thecc1EG028985, Thecc1EG028994, Thecc1EG029020, Thecc1EG029035, Thecc1EG029047, Thecc1EG029066, Thecc1EG029081, Thecc1EG029084, Thecc1EG029099, Thecc1EG029103, Thecc1EG029119, Thecc1EG029130, Thecc1EG029137,
Thecc1EG029209, Thecc1EG029217, Thecc1EG029241, Thecc1EG029247, Thecc1EG029260, Thecc1EG029286, Thecc1EG029309, Thecc1EG029312, Thecc1EG029323, Thecc1EG029324, Thecc1EG029343, Thecc1EG029373, Thecc1EG029391, Thecc1EG029414, Thecc1EG029415, Thecc1EG029425, Thecc1EG029489, Thecc1EG029496, Thecc1EG029501, Thecc1EG029515, Thecc1EG029532, Thecc1EG029545, Thecc1EG029547, Thecc1EG029556, Thecc1EG029562,
Thecc1EG029564, Thecc1EG029606, Thecc1EG029641, Thecc1EG029645, Thecc1EG029646, Thecc1EG029673, Thecc1EG029675, Thecc1EG029688, Thecc1EG029699, Thecc1EG029738, Thecc1EG029739, Thecc1EG029742, Thecc1EG029780, Thecc1EG029815, Thecc1EG029816, Thecc1EG029820, Thecc1EG029831, Thecc1EG029833, Thecc1EG029874, Thecc1EG029891, Thecc1EG029939, Thecc1EG029946, Thecc1EG030001, Thecc1EG030017, Thecc1EG030069,
Thecc1EG030078, Thecc1EG030082, Thecc1EG030084, Thecc1EG030113, Thecc1EG030152, Thecc1EG030155, Thecc1EG030160, Thecc1EG030163, Thecc1EG030191, Thecc1EG030193, Thecc1EG030194, Thecc1EG030231, Thecc1EG030232, Thecc1EG030239, Thecc1EG030250, Thecc1EG030266, Thecc1EG030293, Thecc1EG030294, Thecc1EG030312, Thecc1EG030318, Thecc1EG030321, Thecc1EG030325, Thecc1EG030334, Thecc1EG030364, Thecc1EG030372,
Thecc1EG030381, Thecc1EG030391, Thecc1EG030421, Thecc1EG030423, Thecc1EG030441, Thecc1EG030465, Thecc1EG030497, Thecc1EG030518, Thecc1EG030521, Thecc1EG030525, Thecc1EG030535, Thecc1EG030549, Thecc1EG030564, Thecc1EG030571, Thecc1EG030583, Thecc1EG030629, Thecc1EG030630, Thecc1EG030645, Thecc1EG030653, Thecc1EG030682, Thecc1EG030709, Thecc1EG030714, Thecc1EG030719, Thecc1EG030739, Thecc1EG030756,
Thecc1EG030761, Thecc1EG030794, Thecc1EG030798, Thecc1EG030805, Thecc1EG030808, Thecc1EG030814, Thecc1EG030844, Thecc1EG030853, Thecc1EG030855, Thecc1EG030867, Thecc1EG030868, Thecc1EG030898, Thecc1EG030913, Thecc1EG030936, Thecc1EG030952, Thecc1EG030969, Thecc1EG030971, Thecc1EG031065, Thecc1EG031068, Thecc1EG031088, Thecc1EG031103, Thecc1EG031111, Thecc1EG031142, Thecc1EG031178, Thecc1EG031194,
Thecc1EG031243, Thecc1EG031286, Thecc1EG031292, Thecc1EG031301, Thecc1EG031310, Thecc1EG031319, Thecc1EG031330, Thecc1EG031344, Thecc1EG031368, Thecc1EG031426, Thecc1EG031428, Thecc1EG031512, Thecc1EG031513, Thecc1EG031592, Thecc1EG031604, Thecc1EG031607, Thecc1EG031629, Thecc1EG031682, Thecc1EG031702, Thecc1EG031722, Thecc1EG031729, Thecc1EG031734, Thecc1EG031766, Thecc1EG031774, Thecc1EG031790,
Thecc1EG031798, Thecc1EG031841, Thecc1EG031843, Thecc1EG031850, Thecc1EG031853, Thecc1EG031941, Thecc1EG031955, Thecc1EG031963, Thecc1EG032044, Thecc1EG032104, Thecc1EG032126, Thecc1EG032163, Thecc1EG032170, Thecc1EG032188, Thecc1EG032231, Thecc1EG032277, Thecc1EG032293, Thecc1EG032359, Thecc1EG032364, Thecc1EG032408, Thecc1EG032420, Thecc1EG032439, Thecc1EG032469, Thecc1EG032477, Thecc1EG032564,
Thecc1EG032573, Thecc1EG032576, Thecc1EG032655, Thecc1EG032677, Thecc1EG032899, Thecc1EG032976, Thecc1EG032997, Thecc1EG032999, Thecc1EG033030, Thecc1EG033043, Thecc1EG033176, Thecc1EG033178, Thecc1EG033188, Thecc1EG033373, Thecc1EG033455, Thecc1EG033464, Thecc1EG033634, Thecc1EG033690, Thecc1EG033707, Thecc1EG033752, Thecc1EG033761, Thecc1EG033766, Thecc1EG033785, Thecc1EG033789, Thecc1EG033815,
Thecc1EG033822, Thecc1EG033830, Thecc1EG033832, Thecc1EG033835, Thecc1EG033836, Thecc1EG033847, Thecc1EG033861, Thecc1EG033892, Thecc1EG033896, Thecc1EG033915, Thecc1EG033963, Thecc1EG033964, Thecc1EG033973, Thecc1EG033974, Thecc1EG033990, Thecc1EG033993, Thecc1EG034005, Thecc1EG034008, Thecc1EG034010, Thecc1EG034011, Thecc1EG034019, Thecc1EG034020, Thecc1EG034021, Thecc1EG034027, Thecc1EG034028,
Thecc1EG034043, Thecc1EG034050, Thecc1EG034052, Thecc1EG034057, Thecc1EG034076, Thecc1EG034087, Thecc1EG034095, Thecc1EG034103, Thecc1EG034128, Thecc1EG034131, Thecc1EG034139, Thecc1EG034149, Thecc1EG034159, Thecc1EG034191, Thecc1EG034194, Thecc1EG034258, Thecc1EG034262, Thecc1EG034284, Thecc1EG034305, Thecc1EG034307, Thecc1EG034308, Thecc1EG034310, Thecc1EG034334, Thecc1EG034348, Thecc1EG034356,
Thecc1EG034357, Thecc1EG034416, Thecc1EG034417, Thecc1EG034420, Thecc1EG034422, Thecc1EG034429, Thecc1EG034430, Thecc1EG034445, Thecc1EG034446, Thecc1EG034448, Thecc1EG034453, Thecc1EG034457, Thecc1EG034470, Thecc1EG034481, Thecc1EG034484, Thecc1EG034486, Thecc1EG034524, Thecc1EG034558, Thecc1EG034590, Thecc1EG034591, Thecc1EG034597, Thecc1EG034601, Thecc1EG034602, Thecc1EG034604, Thecc1EG034636,
Thecc1EG034658, Thecc1EG034667, Thecc1EG034672, Thecc1EG034686, Thecc1EG034695, Thecc1EG034696, Thecc1EG034704, Thecc1EG034721, Thecc1EG034771, Thecc1EG034772, Thecc1EG034793, Thecc1EG034795, Thecc1EG034819, Thecc1EG034823, Thecc1EG034829, Thecc1EG034858, Thecc1EG034859, Thecc1EG034867, Thecc1EG034905, Thecc1EG034947, Thecc1EG034951, Thecc1EG034992, Thecc1EG035014, Thecc1EG035024, Thecc1EG035033,
Thecc1EG035057, Thecc1EG035096, Thecc1EG035106, Thecc1EG035132, Thecc1EG035135, Thecc1EG035136, Thecc1EG035166, Thecc1EG035207, Thecc1EG035211, Thecc1EG035218, Thecc1EG035238, Thecc1EG035245, Thecc1EG035254, Thecc1EG035501, Thecc1EG035522, Thecc1EG035523, Thecc1EG035524, Thecc1EG035528, Thecc1EG035623, Thecc1EG035640, Thecc1EG035652, Thecc1EG035678, Thecc1EG035721, Thecc1EG035774, Thecc1EG035808,
Thecc1EG035997, Thecc1EG036030, Thecc1EG036034, Thecc1EG036038, Thecc1EG036040, Thecc1EG036070, Thecc1EG036196, Thecc1EG036233, Thecc1EG036234, Thecc1EG036285, Thecc1EG036286, Thecc1EG036333, Thecc1EG036334, Thecc1EG036343, Thecc1EG036344, Thecc1EG036365, Thecc1EG036366, Thecc1EG036433, Thecc1EG036453, Thecc1EG036468, Thecc1EG036575, Thecc1EG036660, Thecc1EG036698, Thecc1EG036754, Thecc1EG036773,
Thecc1EG036777, Thecc1EG036796, Thecc1EG036797, Thecc1EG036798, Thecc1EG036819, Thecc1EG036828, Thecc1EG036837, Thecc1EG036841, Thecc1EG036847, Thecc1EG036881, Thecc1EG036897, Thecc1EG036900, Thecc1EG036932, Thecc1EG036968, Thecc1EG036969, Thecc1EG036972, Thecc1EG036988, Thecc1EG036991, Thecc1EG036992, Thecc1EG037002, Thecc1EG037018, Thecc1EG037048, Thecc1EG037065, Thecc1EG037119, Thecc1EG037123,
Thecc1EG037149, Thecc1EG037207, Thecc1EG037214, Thecc1EG037231, Thecc1EG037233, Thecc1EG037237, Thecc1EG037241, Thecc1EG037243, Thecc1EG037246, Thecc1EG037247, Thecc1EG037282, Thecc1EG037285, Thecc1EG037289, Thecc1EG037290, Thecc1EG037293, Thecc1EG037326, Thecc1EG037327, Thecc1EG037337, Thecc1EG037353, Thecc1EG037362, Thecc1EG037364, Thecc1EG037369, Thecc1EG037373, Thecc1EG037390, Thecc1EG037392,
Thecc1EG037402, Thecc1EG037447, Thecc1EG037470, Thecc1EG037471, Thecc1EG037472, Thecc1EG037487, Thecc1EG037495, Thecc1EG037580, Thecc1EG037590, Thecc1EG037607, Thecc1EG037611, Thecc1EG037621, Thecc1EG037635, Thecc1EG037636, Thecc1EG037650, Thecc1EG037672, Thecc1EG037673, Thecc1EG037683, Thecc1EG037688, Thecc1EG037696, Thecc1EG037712, Thecc1EG037730, Thecc1EG037761, Thecc1EG037785, Thecc1EG037786,
Thecc1EG037802, Thecc1EG037816, Thecc1EG037828, Thecc1EG037840, Thecc1EG037863, Thecc1EG037893, Thecc1EG037901, Thecc1EG037911, Thecc1EG037943, Thecc1EG037944, Thecc1EG037955, Thecc1EG037976, Thecc1EG037985, Thecc1EG037999, Thecc1EG038006, Thecc1EG038026, Thecc1EG038062, Thecc1EG038069, Thecc1EG038091, Thecc1EG038114, Thecc1EG038119, Thecc1EG038120, Thecc1EG038143, Thecc1EG038145, Thecc1EG038175,
Thecc1EG038178, Thecc1EG038180, Thecc1EG038205, Thecc1EG038207, Thecc1EG038227, Thecc1EG038257, Thecc1EG038279, Thecc1EG038305, Thecc1EG038311, Thecc1EG038365, Thecc1EG038375, Thecc1EG038389, Thecc1EG038396, Thecc1EG038407, Thecc1EG038414, Thecc1EG038445, Thecc1EG038446, Thecc1EG038448, Thecc1EG038478, Thecc1EG038675, Thecc1EG038772, Thecc1EG038819, Thecc1EG038835, Thecc1EG038900, Thecc1EG038912,
Thecc1EG038920, Thecc1EG038930, Thecc1EG038997, Thecc1EG039151, Thecc1EG039191, Thecc1EG039207, Thecc1EG039309, Thecc1EG039332, Thecc1EG039425, Thecc1EG039510, Thecc1EG039524, Thecc1EG039631, Thecc1EG039758, Thecc1EG039821, Thecc1EG039838, Thecc1EG039929, Thecc1EG039964, Thecc1EG039966, Thecc1EG039973, Thecc1EG039974, Thecc1EG040038, Thecc1EG040133, Thecc1EG040200, Thecc1EG040238, Thecc1EG040483,
Thecc1EG040529, Thecc1EG040575, Thecc1EG040641, Thecc1EG040656, Thecc1EG040725, Thecc1EG040726, Thecc1EG040745, Thecc1EG040784, Thecc1EG040798, Thecc1EG040834, Thecc1EG040835, Thecc1EG040866, Thecc1EG040873, Thecc1EG040907, Thecc1EG040920, Thecc1EG040928, Thecc1EG040993, Thecc1EG041007, Thecc1EG041026, Thecc1EG041042, Thecc1EG041062, Thecc1EG041068, Thecc1EG041094, Thecc1EG041105, Thecc1EG041123,
Thecc1EG041126, Thecc1EG041130, Thecc1EG041148, Thecc1EG041188, Thecc1EG041219, Thecc1EG041223, Thecc1EG041234, Thecc1EG041254, Thecc1EG041272, Thecc1EG041284, Thecc1EG041286, Thecc1EG041292, Thecc1EG041342, Thecc1EG041346, Thecc1EG041355, Thecc1EG041366, Thecc1EG041383, Thecc1EG041392, Thecc1EG041398, Thecc1EG041400, Thecc1EG041471, Thecc1EG041474, Thecc1EG041573, Thecc1EG041603, Thecc1EG041636,
Thecc1EG041642, Thecc1EG041644, Thecc1EG041684, Thecc1EG041685, Thecc1EG041693, Thecc1EG041697, Thecc1EG041739, Thecc1EG041748, Thecc1EG041762, Thecc1EG041781, Thecc1EG041786, Thecc1EG041809, Thecc1EG041830, Thecc1EG041855, Thecc1EG041861, Thecc1EG041866, Thecc1EG041894, Thecc1EG041906, Thecc1EG041995, Thecc1EG042045, Thecc1EG042053, Thecc1EG042069, Thecc1EG042071, Thecc1EG042089, Thecc1EG042090,
Thecc1EG042104, Thecc1EG042111, Thecc1EG042117, Thecc1EG042127, Thecc1EG042136, Thecc1EG042139, Thecc1EG042169, Thecc1EG042171, Thecc1EG042177, Thecc1EG042178, Thecc1EG042181, Thecc1EG042203, Thecc1EG042207, Thecc1EG042210, Thecc1EG042221, Thecc1EG042224, Thecc1EG042251, Thecc1EG042259, Thecc1EG042278, Thecc1EG042282, Thecc1EG042297, Thecc1EG042302, Thecc1EG042309, Thecc1EG042316, Thecc1EG042317,
Thecc1EG042322, Thecc1EG042327, Thecc1EG042329, Thecc1EG042330, Thecc1EG042344, Thecc1EG042365, Thecc1EG042382, Thecc1EG042388, Thecc1EG042399, Thecc1EG042413, Thecc1EG042422, Thecc1EG042443, Thecc1EG042459, Thecc1EG042462, Thecc1EG042518, Thecc1EG042535, Thecc1EG042569, Thecc1EG042592, Thecc1EG042611, Thecc1EG042646, Thecc1EG042648, Thecc1EG042664, Thecc1EG042683, Thecc1EG042768, Thecc1EG042775,
Thecc1EG042781, Thecc1EG042782, Thecc1EG042790, Thecc1EG042792, Thecc1EG042806, Thecc1EG042832, Thecc1EG042875, Thecc1EG042925, Thecc1EG042953, Thecc1EG042976, Thecc1EG042984, Thecc1EG042989, Thecc1EG042994, Thecc1EG043005, Thecc1EG043040, Thecc1EG043076, Thecc1EG043097, Thecc1EG043124, Thecc1EG043184, Thecc1EG043206, Thecc1EG043268, Thecc1EG043281, Thecc1EG043355, Thecc1EG043377, Thecc1EG043378,
Thecc1EG043454, Thecc1EG043455, Thecc1EG043617, Thecc1EG043659, Thecc1EG043802, Thecc1EG044063, Thecc1EG044148, Thecc1EG044295, Thecc1EG044328, Thecc1EG044345, Thecc1EG044376, Thecc1EG044377, Thecc1EG044392, Thecc1EG044503, Thecc1EG044534, Thecc1EG044595, Thecc1EG044596, Thecc1EG044644, Thecc1EG044663, Thecc1EG044693, Thecc1EG044705, Thecc1EG044717, Thecc1EG044745, Thecc1EG044764, Thecc1EG044781,
Thecc1EG044784, Thecc1EG044928, Thecc1EG044944, Thecc1EG045018, Thecc1EG045023, Thecc1EG045029, Thecc1EG045247, Thecc1EG045260, Thecc1EG045288, Thecc1EG045319, Thecc1EG045324, Thecc1EG045326, Thecc1EG045327, Thecc1EG045358, Thecc1EG045379, Thecc1EG045475, Thecc1EG045535, Thecc1EG045544, Thecc1EG045559, Thecc1EG045560, Thecc1EG045590, Thecc1EG045592, Thecc1EG045610, Thecc1EG045617, Thecc1EG045637,
Thecc1EG045756, Thecc1EG045948, Thecc1EG046008, Thecc1EG046012, Thecc1EG046018, Thecc1EG046023, Thecc1EG046122, Thecc1EG046137, Thecc1EG046196, Thecc1EG046220, Thecc1EG046268, Thecc1EG046272, Thecc1EG046338, Thecc1EG046373, Thecc1EG046381, Thecc1EG046409, Thecc1EG046412, Thecc1EG046421, Thecc1EG046425, Thecc1EG046431, Thecc1EG046676, Thecc1EG046686, Thecc1EG046716, Thecc1EG046719, Thecc1EG046720,
Thecc1EG046744, Thecc1EG046761, Thecc1EG046795, Thecc1EG046797, Thecc1EG046810, Thecc1EG046864, Thecc1EG046888, Thecc1EG046943, Thecc1EG046946, Thecc1EG046958, Thecc1EG046974, Thecc1EG046977, Thecc1EG046997, Thecc1EG047017, Thecc1EG047055, Thecc1EG047059
